MapMan bin: major CHO metabolism > synthesis > sucrose
Species: Eucalyptus grandis
Database: MapMan bin assignment (MapMan 3, Phytozome 201)
Identifier: 2.1.1.1001
Parent bin: major CHO metabolism > synthesis > sucrose

Genes assigned to this bin (1):
- fructose-6-p
